# Secondary bile acid biosynthesis - Bradyrhizobium elkanii
KEGG pathway bel00121
Organism: Bradyrhizobium elkanii (Prokaryotes > Bacteria > Alphaproteobacteria > Bradyrhizobium)
Projected from a reference pathway through KEGG orthologs, so not all of it need apply to this organism.
Class: Metabolism > Lipid metabolism

The secondary bile acids are derived from the primary bile acids by the enzymatic action of intestinal bacteria through the process of deconjugation and dehydroxylation. The secondary bile acids in humans include deoxycholic acid and lithocholic acid, formed from the 7alpha-dehydroxylation of cholic acid and chenodeoxycholic acid, respectively.

Genes
* BE61_86530: acid-CoA ligase [K15868; EC 6.2.1.7]
